Ribosome 30S subunit in Oligella urethralis FDAARGOS 329

Genome GCF_002984485.1 (Betaproteobacteria); 21 of 21 orthologous groups present.

- RpsA, Ribosomal protein S1 (COG0539): CEQ07_RS07170 (WP_018026133.1, 571 aa)
- RpsB, Ribosomal protein S2 (COG0052): CEQ07_RS05950 (WP_018026615.1, 257 aa)
- RpsC, Ribosomal protein S3 (COG0092): CEQ07_RS10820 (WP_018026680.1, 263 aa)
- RpsD, Ribosomal protein S4 or related protein (COG0522): CEQ07_RS00165 (WP_018025424.1, 207 aa)
- RpsE, Ribosomal protein S5 (COG0098): CEQ07_RS00125 (WP_018025417.1, 172 aa)
- RpsF, Ribosomal protein S6 (COG0360): CEQ07_RS06960 (WP_018027176.1, 142 aa)
- RpsG, Ribosomal protein S7 (COG0049): CEQ07_RS10985 (WP_018027264.1, 156 aa)
- RpsH, Ribosomal protein S8 (COG0096): CEQ07_RS00110 (WP_018025414.1, 131 aa)
- RpsI, Ribosomal protein S9 (COG0103): CEQ07_RS01130 (WP_018025613.1, 130 aa)
- RpsJ, Ribosomal protein S10 (COG0051): CEQ07_RS10970 (WP_018026650.1, 103 aa)
- RpsK, Ribosomal protein S11 (COG0100): CEQ07_RS00160 (WP_018025423.1, 131 aa)
- RpsL, Ribosomal protein S12 (COG0048): CEQ07_RS10990 (WP_018027265.1, 125 aa)
- RpsM, Ribosomal protein S13 (COG0099): CEQ07_RS00155 (WP_018025422.1, 121 aa)
- RpsN, Ribosomal protein S14 (COG0199): CEQ07_RS00105 (WP_018025413.1, 101 aa)
- RpsO, Ribosomal protein S15P/S13E (COG0184): CEQ07_RS09340 (WP_018026460.1, 89 aa)
- RpsP, Ribosomal protein S16 (COG0228): CEQ07_RS08595 (WP_018027193.1, 84 aa)
- RpsQ, Ribosomal protein S17 (COG0186): CEQ07_RS10805 (WP_018026683.1, 91 aa)
- RpsR, Ribosomal protein S18 (COG0238): CEQ07_RS06950 (WP_018027178.1, 91 aa)
- RpsS, Ribosomal protein S19 (COG0185): CEQ07_RS10830 (WP_018026678.1, 91 aa)
- RpsT, Ribosomal protein S20 (COG0268): CEQ07_RS08160 (WP_018026949.1, 88 aa)
- RpsU, Ribosomal protein S21 (COG0828): CEQ07_RS04895 (WP_018026029.1, 70 aa)
